Tetrahydrofolate interconversion in Melanomma pulvis-pyrius CBS 109.77

Class: One-carbon metabolism. Proteins placed by automatic annotation (unreviewed entries).

Member: glycine hydroxymethyltransferase (EC 2.1.2.1). Genes: K505DRAFT_321166 (A0A6A6XSL4), K505DRAFT_292094 (A0A6A6XWB8)
  (6R)-5,10-methylene-5,6,7,8-tetrahydrofolate + glycine + H2O = (6S)-5,6,7,8-tetrahydrofolate + L-serine [RHEA:15481]
Member: formate--tetrahydrofolate ligase (EC 6.3.4.3). Genes: K505DRAFT_257836 (A0A6A6WU03)
  (6S)-5,6,7,8-tetrahydrofolate + formate + ATP = (6R)-10-formyltetrahydrofolate + ADP + phosphate [RHEA:20221]
Other members. Genes: K505DRAFT_376622 (A0A6A6X556), K505DRAFT_414080 (A0A6A6XS63)
